# Protein biosynthesis > ribosome biogenesis > small ribosomal subunit (SSU) > SSU processome > pre-40S ribosomal subunit nuclear assembly > assembly factor (UTP14)

Organism: Lupinus albus
Source: MapMan bin assignment (PLAZA 5.0)

Genes assigned to this bin (1):
- Lalb_Chr18g0046951

Identifier: 17.1.3.2.1.11
Parent bin: Protein biosynthesis > ribosome biogenesis > small ribosomal subunit (SSU) > SSU processome > pre-40S ribosomal subunit nuclear assembly
